Pathway: Fatty acid biosynthesis - Marichromatium purpuratum
KEGG pathway mpur00061
Organism: Marichromatium purpuratum (Prokaryotes > Bacteria > other Gammaproteobacteria > Marichromatium)
The steps and any description are KEGG's general ones. This genome's genes are matched to them by orthology.
Only part of this genome's gene assignments is listed here.
Class: Metabolism > Lipid metabolism

## Fatty acid biosynthesis, elongation (module M00083, complete in this genome)
Step 1: Acetyl-[acyl-carrier protein] + Malonyl-[acyl-carrier protein] => Acetoacetyl-[acp]. Acetyl-[acyl-carrier protein] + Malonyl-[acyl-carrier protein] <=> Acetoacetyl-[acp] + CO2 + Acyl-carrier protein (R04355, EC 2.3.1.179). Catalysed by 3-oxoacyl-[acyl-carrier-protein] synthase II: MARPU_07685.
Step 2: Acetoacetyl-[acp] <=> (3R)-3-Hydroxybutanoyl-[acyl-carrier protein]. (3R)-3-Hydroxybutanoyl-[acyl-carrier protein] + NADP+ <=> Acetoacetyl-[acp] + NADPH + H+ (R04533, EC 1.1.1.100). Catalysed by 3-oxoacyl-[acyl-carrier protein] reductase: fabG (MARPU_07675), MARPU_11390.
Step 3: (3R)-3-Hydroxybutanoyl-[acyl-carrier protein] <=> But-2-enoyl-[acyl-carrier protein]. (3R)-3-Hydroxybutanoyl-[acyl-carrier protein] <=> But-2-enoyl-[acyl-carrier protein] + H2O (R04428, EC 4.2.1.59). Catalysed by 3-hydroxyacyl-[acyl-carrier protein] dehydratase / trans-2-decenoyl-[acyl-carrier protein] isomerase: MARPU_04480; 3-hydroxyacyl-[acyl-carrier-protein] dehydratase: MARPU_04965.
Step 4: But-2-enoyl-[acyl-carrier protein] <=> Butyryl-[acp]. Butyryl-[acp] + NAD+ <=> But-2-enoyl-[acyl-carrier protein] + NADH + H+ (R04429, EC 1.3.1.9). Catalysed by enoyl-[acyl-carrier protein] reductase I: MARPU_03420. Alternatively: Butyryl-[acp] + NADP+ <=> But-2-enoyl-[acyl-carrier protein] + NADPH + H+ (R04430, EC 1.3.1.10). Catalysed by enoyl-[acyl-carrier protein] reductase I: MARPU_03420.
Step 5: Butyryl-[acp] + Malonyl-[acyl-carrier protein] => 3-Oxohexanoyl-[acp]. Butyryl-[acp] + Malonyl-[acyl-carrier protein] <=> 3-Oxohexanoyl-[acp] + CO2 + Acyl-carrier protein (R04952, EC 2.3.1.179). Catalysed by 3-oxoacyl-[acyl-carrier-protein] synthase II: MARPU_07685.
Step 6: 3-Oxohexanoyl-[acp] <=> (3R)-3-Hydroxyhexanoyl-[acyl-carrier protein]. (3R)-3-Hydroxyhexanoyl-[acyl-carrier protein] + NADP+ <=> 3-Oxohexanoyl-[acp] + NADPH + H+ (R04953, EC 1.1.1.100). Catalysed by 3-oxoacyl-[acyl-carrier protein] reductase: fabG, MARPU_11390.
Step 7: (3R)-3-Hydroxyhexanoyl-[acyl-carrier protein] <=> trans-Hex-2-enoyl-[acp]. (3R)-3-Hydroxyhexanoyl-[acyl-carrier protein] <=> trans-Hex-2-enoyl-[acp] + H2O (R04954, EC 4.2.1.59). Catalysed by 3-hydroxyacyl-[acyl-carrier protein] dehydratase / trans-2-decenoyl-[acyl-carrier protein] isomerase: MARPU_04480; 3-hydroxyacyl-[acyl-carrier-protein] dehydratase: MARPU_04965.
Step 8: trans-Hex-2-enoyl-[acp] <=> Hexanoyl-[acp]. Hexanoyl-[acp] + NAD+ <=> trans-Hex-2-enoyl-[acp] + NADH + H+ (R04955, EC 1.3.1.9). Catalysed by enoyl-[acyl-carrier protein] reductase I: MARPU_03420. Alternatively: Hexanoyl-[acp] + NADP+ <=> trans-Hex-2-enoyl-[acp] + NADPH + H+ (R04956, EC 1.3.1.10). Catalysed by enoyl-[acyl-carrier protein] reductase I: MARPU_03420.
Step 9: Hexanoyl-[acp] + Malonyl-[acyl-carrier protein] => 3-Oxooctanoyl-[acp]. Hexanoyl-[acp] + Malonyl-[acyl-carrier protein] <=> 3-Oxooctanoyl-[acp] + CO2 + Acyl-carrier protein (R04957, EC 2.3.1.179). Catalysed by 3-oxoacyl-[acyl-carrier-protein] synthase II: MARPU_07685.
Step 10: 3-Oxooctanoyl-[acp] <=> (3R)-3-Hydroxyoctanoyl-[acyl-carrier protein]. (3R)-3-Hydroxyoctanoyl-[acyl-carrier protein] + NADP+ <=> 3-Oxooctanoyl-[acp] + NADPH + H+ (R04536, EC 1.1.1.100). Catalysed by 3-oxoacyl-[acyl-carrier protein] reductase: fabG, MARPU_11390.
Step 11: (3R)-3-Hydroxyoctanoyl-[acyl-carrier protein] <=> trans-Oct-2-enoyl-[acp]. (3R)-3-Hydroxyoctanoyl-[acyl-carrier protein] <=> trans-Oct-2-enoyl-[acp] + H2O (R04537, EC 4.2.1.59). Catalysed by 3-hydroxyacyl-[acyl-carrier protein] dehydratase / trans-2-decenoyl-[acyl-carrier protein] isomerase: MARPU_04480; 3-hydroxyacyl-[acyl-carrier-protein] dehydratase: MARPU_04965.
Step 12: trans-Oct-2-enoyl-[acp] <=> Octanoyl-[acp]. Octanoyl-[acp] + NAD+ <=> trans-Oct-2-enoyl-[acp] + NADH + H+ (R04958, EC 1.3.1.9). Catalysed by enoyl-[acyl-carrier protein] reductase I: MARPU_03420. Alternatively: Octanoyl-[acp] + NADP+ <=> trans-Oct-2-enoyl-[acp] + NADPH + H+ (R04959, EC 1.3.1.10). Catalysed by enoyl-[acyl-carrier protein] reductase I: MARPU_03420.
Step 13: Octanoyl-[acp] + Malonyl-[acyl-carrier protein] => 3-Oxodecanoyl-[acp]. Octanoyl-[acp] + Malonyl-[acyl-carrier protein] <=> 3-Oxodecanoyl-[acp] + CO2 + Acyl-carrier protein (R04960, EC 2.3.1.179). Catalysed by 3-oxoacyl-[acyl-carrier-protein] synthase II: MARPU_07685.
Step 14: 3-Oxodecanoyl-[acp] <=> (3R)-3-Hydroxydecanoyl-[acyl-carrier protein]. (3R)-3-Hydroxydecanoyl-[acyl-carrier protein] + NADP+ <=> 3-Oxodecanoyl-[acp] + NADPH (R04534, EC 1.1.1.100). Catalysed by 3-oxoacyl-[acyl-carrier protein] reductase: fabG, MARPU_11390.
Step 15: (3R)-3-Hydroxydecanoyl-[acyl-carrier protein] <=> trans-Dec-2-enoyl-[acp]. (3R)-3-Hydroxydecanoyl-[acyl-carrier protein] <=> trans-Dec-2-enoyl-[acp] + H2O (R04535, EC 4.2.1.59). Catalysed by 3-hydroxyacyl-[acyl-carrier protein] dehydratase / trans-2-decenoyl-[acyl-carrier protein] isomerase: MARPU_04480; 3-hydroxyacyl-[acyl-carrier-protein] dehydratase: MARPU_04965.
Step 16: trans-Dec-2-enoyl-[acp] <=> Decanoyl-[acp]. Decanoyl-[acp] + NAD+ <=> trans-Dec-2-enoyl-[acp] + NADH + H+ (R04961, EC 1.3.1.9). Catalysed by enoyl-[acyl-carrier protein] reductase I: MARPU_03420. Alternatively: Decanoyl-[acp] + NADP+ <=> trans-Dec-2-enoyl-[acp] + NADPH + H+ (R04962, EC 1.3.1.10). Catalysed by enoyl-[acyl-carrier protein] reductase I: MARPU_03420.
Step 17: Decanoyl-[acp] + Malonyl-[acyl-carrier protein] => 3-Oxododecanoyl-[acp]. Decanoyl-[acp] + Malonyl-[acyl-carrier protein] <=> 3-Oxododecanoyl-[acp] + CO2 + Acyl-carrier protein (R04963, EC 2.3.1.179). Catalysed by 3-oxoacyl-[acyl-carrier-protein] synthase II: MARPU_07685.
Step 18: 3-Oxododecanoyl-[acp] <=> (3R)-3-Hydroxydodecanoyl-[acyl-carrier protein]. (3R)-3-Hydroxydodecanoyl-[acyl-carrier protein] + NADP+ <=> 3-Oxododecanoyl-[acp] + NADPH + H+ (R04964, EC 1.1.1.100). Catalysed by 3-oxoacyl-[acyl-carrier protein] reductase: fabG, MARPU_11390.
Step 19: (3R)-3-Hydroxydodecanoyl-[acyl-carrier protein] <=> trans-Dodec-2-enoyl-[acp]. (3R)-3-Hydroxydodecanoyl-[acyl-carrier protein] <=> trans-Dodec-2-enoyl-[acp] + H2O (R04965, EC 4.2.1.59). Catalysed by 3-hydroxyacyl-[acyl-carrier protein] dehydratase / trans-2-decenoyl-[acyl-carrier protein] isomerase: MARPU_04480; 3-hydroxyacyl-[acyl-carrier-protein] dehydratase: MARPU_04965.
Step 20: trans-Dodec-2-enoyl-[acp] <=> Dodecanoyl-[acyl-carrier protein]. Dodecanoyl-[acyl-carrier protein] + NAD+ <=> trans-Dodec-2-enoyl-[acp] + NADH + H+ (R04724, EC 1.3.1.9). Catalysed by enoyl-[acyl-carrier protein] reductase I: MARPU_03420. Alternatively: Dodecanoyl-[acyl-carrier protein] + NADP+ <=> trans-Dodec-2-enoyl-[acp] + NADPH + H+ (R04725, EC 1.3.1.10). Catalysed by enoyl-[acyl-carrier protein] reductase I: MARPU_03420.
Step 21: Dodecanoyl-[acyl-carrier protein] + Malonyl-[acyl-carrier protein] => 3-Oxotetradecanoyl-[acp]. Dodecanoyl-[acyl-carrier protein] + Malonyl-[acyl-carrier protein] <=> 3-Oxotetradecanoyl-[acp] + CO2 + Acyl-carrier protein (R04726, EC 2.3.1.179). Catalysed by 3-oxoacyl-[acyl-carrier-protein] synthase II: MARPU_07685.
Step 22: 3-Oxotetradecanoyl-[acp] <=> (3R)-3-Hydroxytetradecanoyl-[acyl-carrier protein]. (3R)-3-Hydroxytetradecanoyl-[acyl-carrier protein] + NADP+ <=> 3-Oxotetradecanoyl-[acp] + NADPH + H+ (R04566, EC 1.1.1.100). Catalysed by 3-oxoacyl-[acyl-carrier protein] reductase: fabG, MARPU_11390.
Step 23: (3R)-3-Hydroxytetradecanoyl-[acyl-carrier protein] <=> trans-Tetradec-2-enoyl-[acp]. (3R)-3-Hydroxytetradecanoyl-[acyl-carrier protein] <=> trans-Tetradec-2-enoyl-[acp] + H2O (R04568, EC 4.2.1.59). Catalysed by 3-hydroxyacyl-[acyl-carrier protein] dehydratase / trans-2-decenoyl-[acyl-carrier protein] isomerase: MARPU_04480; 3-hydroxyacyl-[acyl-carrier-protein] dehydratase: MARPU_04965.
Step 24: trans-Tetradec-2-enoyl-[acp] <=> Tetradecanoyl-[acp]. Tetradecanoyl-[acp] + NAD+ <=> trans-Tetradec-2-enoyl-[acp] + NADH + H+ (R04966, EC 1.3.1.9). Catalysed by enoyl-[acyl-carrier protein] reductase I: MARPU_03420. Alternatively: Tetradecanoyl-[acp] + NADP+ <=> trans-Tetradec-2-enoyl-[acp] + NADPH + H+ (R04967, EC 1.3.1.10). Catalysed by enoyl-[acyl-carrier protein] reductase I: MARPU_03420.
Step 25: Tetradecanoyl-[acp] + Malonyl-[acyl-carrier protein] => 3-Oxohexadecanoyl-[acp]. Tetradecanoyl-[acp] + Malonyl-[acyl-carrier protein] <=> 3-Oxohexadecanoyl-[acp] + CO2 + Acyl-carrier protein (R04968, EC 2.3.1.179). Catalysed by 3-oxoacyl-[acyl-carrier-protein] synthase II: MARPU_07685.
Step 26: 3-Oxohexadecanoyl-[acp] <=> (3R)-3-Hydroxypalmitoyl-[acyl-carrier protein]. (3R)-3-Hydroxypalmitoyl-[acyl-carrier protein] + NADP+ <=> 3-Oxohexadecanoyl-[acp] + NADPH + H+ (R04543, EC 1.1.1.100). Catalysed by 3-oxoacyl-[acyl-carrier protein] reductase: fabG, MARPU_11390.
Step 27: (3R)-3-Hydroxypalmitoyl-[acyl-carrier protein] <=> trans-Hexadec-2-enoyl-[acp]. (3R)-3-Hydroxypalmitoyl-[acyl-carrier protein] <=> trans-Hexadec-2-enoyl-[acp] + H2O (R04544, EC 4.2.1.59). Catalysed by 3-hydroxyacyl-[acyl-carrier protein] dehydratase / trans-2-decenoyl-[acyl-carrier protein] isomerase: MARPU_04480; 3-hydroxyacyl-[acyl-carrier-protein] dehydratase: MARPU_04965.
Step 28: trans-Hexadec-2-enoyl-[acp] <=> Hexadecanoyl-[acp]. Hexadecanoyl-[acp] + NAD+ <=> trans-Hexadec-2-enoyl-[acp] + NADH + H+ (R04969, EC 1.3.1.9). Catalysed by enoyl-[acyl-carrier protein] reductase I: MARPU_03420. Alternatively: Hexadecanoyl-[acp] + NADP+ <=> trans-Hexadec-2-enoyl-[acp] + NADPH + H+ (R04970, EC 1.3.1.10). Catalysed by enoyl-[acyl-carrier protein] reductase I: MARPU_03420.

## Fatty acid biosynthesis, initiation (module M00082, complete in this genome)
Step 1: Acetyl-CoA <=> Malonyl-CoA. ATP + Acetyl-CoA + HCO3- <=> ADP + Orthophosphate + Malonyl-CoA (R00742, EC 6.4.1.2). Catalysed by acetyl-CoA carboxylase, biotin carboxylase subunit: MARPU_01090; acetyl-CoA carboxylase carboxyl transferase subunit alpha: MARPU_13485; acetyl-CoA carboxylase carboxyl transferase subunit beta: MARPU_06770; acetyl-CoA carboxylase biotin carboxyl carrier protein: MARPU_01095.
Step 2: Malonyl-CoA => Malonyl-[acyl-carrier protein]. Malonyl-CoA + Acyl-carrier protein <=> CoA + Malonyl-[acyl-carrier protein] (R01626, EC 2.3.1.39). Catalysed by [acyl-carrier-protein] S-malonyltransferase: MARPU_07670.
Step 3: From the substrate of step 1: Acetyl-CoA => Acetyl-[acyl-carrier protein]. Reaction R01624.
Step 4: Acetyl-[acyl-carrier protein] + Malonyl-[acyl-carrier protein] => Acetoacetyl-[acp]. Reaction R04355 (MARPU_07685), as in step 1 of module M00083.
Alternative to steps 3-4: Acetyl-CoA + Malonyl-[acyl-carrier protein] => Acetoacetyl-[acp]. Acetyl-CoA + Malonyl-[acyl-carrier protein] <=> Acetoacetyl-[acp] + CoA + CO2 (R10707, EC 2.3.1.180). Catalysed by 3-oxoacyl-[acyl-carrier-protein] synthase III: MARPU_07665.

## Further reactions
Hexadecanoic acid => Palmitoyl-CoA. ATP + Hexadecanoic acid + CoA <=> AMP + Palmitoyl-CoA + Diphosphate (R01280, EC 6.2.1.3). Catalysed by long-chain-fatty-acid---CoA ligase: MARPU_00820, MARPU_03370, MARPU_10030, MARPU_14490.
Acyl-[acyl-carrier protein] + Malonyl-[acyl-carrier protein] => 3-Oxoacyl-[acyl-carrier protein]. Acyl-[acyl-carrier protein] + Malonyl-[acyl-carrier protein] <=> 3-Oxoacyl-[acyl-carrier protein] + CO2 + Acyl-carrier protein (R02768, EC 2.3.1.179). Catalysed by 3-oxoacyl-[acyl-carrier-protein] synthase II: MARPU_07685.
3-Oxoacyl-[acyl-carrier protein] <=> (3R)-3-Hydroxyacyl-[acyl-carrier protein]. (3R)-3-Hydroxyacyl-[acyl-carrier protein] + NADP+ <=> 3-Oxoacyl-[acyl-carrier protein] + NADPH + H+ (R02767, EC 1.1.1.100). Catalysed by 3-oxoacyl-[acyl-carrier protein] reductase: fabG, MARPU_11390.
(3R)-3-Hydroxyacyl-[acyl-carrier protein] <=> trans-2,3-Dehydroacyl-[acyl-carrier protein]. (3R)-3-Hydroxyacyl-[acyl-carrier protein] <=> trans-2,3-Dehydroacyl-[acyl-carrier protein] + H2O (R10208, EC 4.2.1.59). Catalysed by 3-hydroxyacyl-[acyl-carrier protein] dehydratase / trans-2-decenoyl-[acyl-carrier protein] isomerase: MARPU_04480; 3-hydroxyacyl-[acyl-carrier-protein] dehydratase: MARPU_04965.
trans-2,3-Dehydroacyl-[acyl-carrier protein] <=> Acyl-[acyl-carrier protein]. Acyl-[acyl-carrier protein] + NAD+ <=> trans-2,3-Dehydroacyl-[acyl-carrier protein] + NADH + H+ (R01403, EC 1.3.1.9). Catalysed by enoyl-[acyl-carrier protein] reductase I: MARPU_03420.
trans-2,3-Dehydroacyl-[acyl-carrier protein] <=> Acyl-[acyl-carrier protein]. Acyl-[acyl-carrier protein] + NADP+ <=> trans-2,3-Dehydroacyl-[acyl-carrier protein] + NADPH + H+ (R01404, EC 1.3.1.10). Catalysed by enoyl-[acyl-carrier protein] reductase I: MARPU_03420.
Hexadecanoyl-[acp] + Malonyl-[acyl-carrier protein] => 3-Oxostearoyl-[acp]. Hexadecanoyl-[acp] + Malonyl-[acyl-carrier protein] <=> 3-Oxostearoyl-[acp] + Acyl-carrier protein + CO2 (R07762, EC 2.3.1.179). Catalysed by 3-oxoacyl-[acyl-carrier-protein] synthase II: MARPU_07685.
3-Oxostearoyl-[acp] <=> (3R)-3-Hydroxyoctadecanoyl-[acyl-carrier protein]. 3-Oxostearoyl-[acp] + NADPH + H+ <=> (3R)-3-Hydroxyoctadecanoyl-[acyl-carrier protein] + NADP+ (R07763, EC 1.1.1.100). Catalysed by 3-oxoacyl-[acyl-carrier protein] reductase: fabG, MARPU_11390.
(3R)-3-Hydroxyoctadecanoyl-[acyl-carrier protein] <=> (2E)-Octadecenoyl-[acp]. (3R)-3-Hydroxyoctadecanoyl-[acyl-carrier protein] <=> (2E)-Octadecenoyl-[acp] + H2O (R07764, EC 2.3.1.-, 4.2.1.-). Catalysed by 3-hydroxyacyl-[acyl-carrier-protein] dehydratase: MARPU_04965.
(2E)-Octadecenoyl-[acp] <=> Octadecanoyl-[acyl-carrier protein]. (2E)-Octadecenoyl-[acp] + NADH + H+ <=> Octadecanoyl-[acyl-carrier protein] + NAD+ (R07765, EC 1.3.1.9). Catalysed by enoyl-[acyl-carrier protein] reductase I: MARPU_03420.
trans-Dec-2-enoyl-[acp] <=> cis-Dec-3-enoyl-[acp] (R07639, EC 5.3.3.14). Catalysed by 3-hydroxyacyl-[acyl-carrier protein] dehydratase / trans-2-decenoyl-[acyl-carrier protein] isomerase: MARPU_04480.
Long-chain fatty acid => Long-chain acyl-CoA. ATP + Long-chain fatty acid + CoA <=> AMP + Diphosphate + Long-chain acyl-CoA (R00390, EC 6.2.1.3). Catalysed by long-chain-fatty-acid---CoA ligase: MARPU_00820, MARPU_03370, MARPU_10030, MARPU_14490.

## Modules complete in this genome
beta-Oxidation, acyl-CoA synthesis (M00086)
Fatty acid biosynthesis, initiation (M00082)
Fatty acid biosynthesis, elongation (M00083)
